One subsystem of Psolitum (Penicillium-GEMs), a genome-scale metabolic model of Penicillium solitum: 3 reactions and 3 genes.
The model file names no subsystems; reactions are grouped by the subsystem or pathway that their identifiers have in BiGG, VMH, KEGG or MetaCyc, so a group may be only a fragment of its pathway.

reaction | equation | compartment | EC | gene rule | PMID
no name RXN-16700 | fusaridione A + H2O -> fusaridione A (open ring) | CCO-CYTOSOL | - | unknown gene | -
fusaridione synthetase | malonyl-CoA + acetyl-CoA + 5 NADPH + S-adenosyl-L-methionine + 7 H+ + a holo-[acyl-carrier protein] -> (5E,7E,9E,11E,13E)-3,7,11,13-tetramethylpentadeca-5,7,9,11,13-pentaene-2,4-dioyl-[acp] + 5 H2O + CoA + CO2 + S-adenosyl-L-homocysteine + 5 NADP+ | CCO-CYTOSOL | - | PENSP10T00000005784 or PENSP10T00000011659 | -
fusaridionone A synthetase | (5E,7E,9E,11E,13E)-3,7,11,13-tetramethylpentadeca-5,7,9,11,13-pentaene-2,4-dioyl-[acp] + L-tyrosine + ATP -> diphosphate + fusaridione A + AMP + H+ + a holo-[acyl-carrier protein] | CCO-CYTOSOL | - | PENSP10T00000003751 or PENSP10T00000005784 or PENSP10T00000011659 | -

Genes: PENSP10T00000005784, PENSP10T00000011659, PENSP10T00000003751

Subsystem: fusaridione A biosynthesis